A KEGG organism pathway
Organism: Fusobacterium necrophorum subsp. funduliforme (Prokaryotes > Bacteria > Fusobacteriota > Fusobacterium)
Derived from the reference map by orthology, which does not show that the pathway is active here.

Genes:
  BSQ88_09985: 30S ribosomal protein S1 [K02945]
  rpsB (BSQ88_09640): 30S ribosomal protein S2 [K02967]
  BSQ88_09900: 30S ribosomal protein S3 [K02982]
  BSQ88_09785: 30S ribosomal protein S4 [K02986]
  BSQ88_09845: 30S ribosomal protein S5 [K02988]
  rpsF (BSQ88_00400): 30S ribosomal protein S6 [K02990]
  BSQ88_01315: 30S ribosomal protein S7 [K02992]
  BSQ88_09860: 30S ribosomal protein S8 [K02994]
  BSQ88_10010: 30S ribosomal protein S9 [K02996]
  BSQ88_09935: 30S ribosomal protein S10 [K02946]
  BSQ88_09790: 30S ribosomal protein S11 [K02948]
  BSQ88_01310: 30S ribosomal protein S12 [K02950]
  BSQ88_09795: 30S ribosomal protein S13 [K02952]
  BSQ88_09865: 30S ribosomal protein S14 [K02954]
  BSQ88_03090: 30S ribosomal protein S15 [K02956]
  rpsP (BSQ88_02695): 30S ribosomal protein S16 [K02959]
  BSQ88_09885: 30S ribosomal protein S17 [K02961]
  rpsR (BSQ88_00405): 30S ribosomal protein S18 [K02963]
  BSQ88_09910: 30S ribosomal protein S19 [K02965]
  BSQ88_03045: 30S ribosomal protein S20 [K02968]
  BSQ88_00585: 50S ribosomal protein L1 [K02863]
  BSQ88_09915: 50S ribosomal protein L2 [K02886]
  BSQ88_09930: 50S ribosomal protein L3 [K02906]
  BSQ88_09925: 50S ribosomal protein L4 [K02926]
  BSQ88_09870: 50S ribosomal protein L5 [K02931]
  BSQ88_09855: 50S ribosomal protein L6 [K02933]
  BSQ88_00595: 50S ribosomal protein L7/L12 [K02935]
  rplI (BSQ88_03225): 50S ribosomal protein L9 [K02939]
  BSQ88_00590: 50S ribosomal protein L10 [K02864]
  rplK (BSQ88_00580): 50S ribosomal protein L11 [K02867]
  BSQ88_10015: 50S ribosomal protein L13 [K02871]
  BSQ88_09880: 50S ribosomal protein L14 [K02874]
  BSQ88_09835: 50S ribosomal protein L15 [K02876]
  BSQ88_09895: 50S ribosomal protein L16 [K02878]
  BSQ88_09775: 50S ribosomal protein L17 [K02879]
  BSQ88_09850: 50S ribosomal protein L18 [K02881]
  BSQ88_00885: 50S ribosomal protein L19 [K02884]
  BSQ88_01875: 50S ribosomal protein L20 [K02887]
  rplU (BSQ88_08825): 50S ribosomal protein L21 [K02888]
  BSQ88_09905: 50S ribosomal protein L22 [K02890]
  BSQ88_09920: 50S ribosomal protein L23 [K02892]
  BSQ88_09875: 50S ribosomal protein L24 [K02895]
  BSQ88_08815: 50S ribosomal protein L27 [K02899]
  BSQ88_00420: 50S ribosomal protein L28 [K02902]
  BSQ88_09890: 50S ribosomal protein L29 [K02904]
  BSQ88_09840: 50S ribosomal protein L30 [K02907]
  BSQ88_01615: type B 50S ribosomal protein L31 [K02909]
  BSQ88_01515: 50S ribosomal protein L32 [K02911]
  rpmG (BSQ88_00560): 50S ribosomal protein L33 [K02913]
  BSQ88_10295: 50S ribosomal protein L34 [K02914]
  BSQ88_01870: 50S ribosomal protein L35 [K02916]
  BSQ88_09800: 50S ribosomal protein L36 [K02919]
  BSQ88_03520: 16S ribosomal RNA [K01977]
  BSQ88_08390: 16S ribosomal RNA [K01977]
  BSQ88_09325: 16S ribosomal RNA [K01977]
  BSQ88_09555: 16S ribosomal RNA [K01977]
  BSQ88_10135: 16S ribosomal RNA [K01977]
  BSQ88_10225: 16S ribosomal RNA [K01977]
  BSQ88_03535: 23S ribosomal RNA [K01980]
  BSQ88_08385: 23S ribosomal RNA [K01980]
  BSQ88_09320: 23S ribosomal RNA [K01980]
  BSQ88_09550: 23S ribosomal RNA [K01980]
  BSQ88_10130: 23S ribosomal RNA [K01980]
  BSQ88_10210: 23S ribosomal RNA [K01980]
  rrf (BSQ88_03540): 5S ribosomal RNA [K01985]
  rrf (BSQ88_08380): 5S ribosomal RNA [K01985]
  rrf (BSQ88_09315): 5S ribosomal RNA [K01985]
  rrf (BSQ88_09545): 5S ribosomal RNA [K01985]
  rrf (BSQ88_10125): 5S ribosomal RNA [K01985]
  rrf (BSQ88_10205): 5S ribosomal RNA [K01985]

Name of this pathway: Ribosome - Fusobacterium necrophorum subsp. funduliforme
KEGG pathway fnf03010
Class: Genetic Information Processing > Translation
